Cadherin signaling - Clavelina lepadiformis (light-bulb sea squirt)
KEGG pathway clep04519
Organism: Clavelina lepadiformis (light-bulb sea squirt) (Eukaryotes > Animals > other Chordates > Tunicates)
Genes are placed on KEGG's reference pathway by orthology. The organism may not use every step.
Only part of this genome's gene assignments is listed here.

[Interactions and regulation (reference wiring, genes placed by orthology)]
  The complex of 143444195 [C3ORF10] + 143452739 [NCKAP1] + 143468540 [CYFIP] activates 143470997 [ARPC4] group (143470997 [ARPC4], 143459056 [ARPC3], 143461940 [ARPC1A_B], 143469102 [ACTR3], 143462313 [ACTR2], 143446219 [ARPC2]).
  143465773 [WNT2] group (143465773 [WNT2], 143459906 [WNT5], 143468935 [WNT6], 143469475 [WNT10]) activates the complex of 143461791 [LRP5_6] + 143471123 [FZD9_10] group (143471123 [FZD9_10], 143468596 [FZD5_8], 143452126 [FZD3], 143468622 [FZD1_7], 143465665 [FZD4]).
  The complex of 143461791 [LRP5_6] + 143471123 [FZD9_10] group activates 143448975 [DVL].
  143448975 [DVL] inhibits the complex of 143446573 [GSK3B] + 143448392 [AXIN1].
  143464762 [CDH23] dissociates from 143469071 [CTNNB1].
  143469071 [CTNNB1] indirectly activates 143469071 [CTNNB1].
  143469071 [CTNNB1] dissociates from 143458899 [CTNNA].
  143469071 [CTNNB1] activates the complex of 143470013 [TCF7] + 143470352 [EP300].
  143458899 [CTNNA] inhibits 143463117 [IKBKA]/143449473 [IKBKG].
  143468274 [VAV] activates 143449511 [CDC42] and 143469813 [RAC2].
  143450528 [ROCK2] indirectly activates 143463117 [IKBKA]/143449473 [IKBKG].
  143446573 [GSK3B] inhibits 143469071 [CTNNB1] by phosphorylation.
  143448392 [AXIN1] activates the complex of 143446573 [GSK3B] + 143459635 [CSNK1A].
  143465134 [LATS1_2] inhibits the complex of 143451303 [TEAD] + 143466246 [YAP1] by phosphorylation.
  143464762 [CDH23] binds 143469071 [CTNNB1].
  143464762 [CDH23] activates 143461286 [FGFR1] and 143465854 [KDR].
  143469071 [CTNNB1] binds 143458899 [CTNNA].
  143458899 [CTNNA] binds 143470001 [AF6]/143451462 [VCL]/143461542 [ACTN1_4].
  143458899 [CTNNA] activates 143448259 [NF2].
  143448259 [NF2] activates 143445154 [SAV1].
  143445154 [SAV1] activates 143465134 [LATS1_2] by phosphorylation.
  143464945 [P38] activates 143449455 [TAO].
  143449327 [MAP2K1] activates 143465268 [ERK] by phosphorylation.
  The complex of 143444195 [C3ORF10] + 143452739 [NCKAP1] + 143468540 [CYFIP] activates 143470997 [ARPC4] group.
  143459332 [SHOC2] activates 143459210 [RRAS2] group (143459210 [RRAS2], 143460726 [MRAS], 143465757 [KRAS], 143466193 [KRAS]).
  143464762 [CDH23] binds 143462757 [USH1G].
  143462757 [USH1G] binds 143459537 [MYO7A].
  143465773 [WNT2] group activates the complex of 143461791 [LRP5_6] + 143471123 [FZD9_10] group.
  The complex of 143461791 [LRP5_6] + 143471123 [FZD9_10] group indirectly activates 143469071 [CTNNB1].
  143469071 [CTNNB1] activates the complex of 143470013 [TCF7] + 143470352 [EP300].
  143471246 [FAT4] binds 143461896 [MPP5].
  143464680 [CELSR1] binds the complex of 143464680 [CELSR1] + 143445634 [VANGL].
  143461472 [FAT1_3] binds 143452739 [NCKAP1]/143468540 [CYFIP]/143444195 [C3ORF10].
  143445634 [VANGL] activates 143459212 [PRICKLE].
  143459906 [WNT5] activates the complex of 143464680 [CELSR1] + 143471123 [FZD9_10] group.
  The complex of 143464680 [CELSR1] + 143471123 [FZD9_10] group activates the complex of 143448975 [DVL] + 143462461 [ANKRD6].
  The complex of 143448975 [DVL] + 143462461 [ANKRD6] activates 143445447 [DAAM].
  The complex of 143448975 [DVL] + 143462461 [ANKRD6] indirectly activates 143469813 [RAC2].
  143469813 [RAC2] indirectly activates 143448257 [JNK].

[Genes]
  143465773: wingless-type MMTV integration site family, member 2 [K00182]
  143459906: wingless-type MMTV integration site family, member 5 [K00444]
  143468935: wingless-type MMTV integration site family, member 6 [K00445]
  143469475: wingless-type MMTV integration site family, member 10 [K01357]
  143469071: catenin beta 1 [K02105]
  143448392: axin 1 [K02157]
  143452126: frizzled 3 [K02329]
  143448975: segment polarity protein dishevelled [K02353]
  143465665: frizzled 4 [K02354]
  143468596: frizzled 5/8 [K02375]
  143468622: frizzled 1/7 [K02432]
  143470013: transcription factor 7 [K02620]
  143471123: frizzled 9/10 [K02842]
  143461791: low density lipoprotein receptor-related protein 5/6 [K03068]
  143446573: glycogen synthase kinase 3 beta [K03083; EC 2.7.11.26]
  143461286: fibroblast growth factor receptor 1 [K04362; EC 2.7.10.1]
  143449327: mitogen-activated protein kinase kinase 1 [K04368; EC 2.7.12.2]
  143465268: mitogen-activated protein kinase 1/3 [K04371; EC 2.7.11.24]
  143449511: cell division control protein 42 homolog isoform X1 [K04393]
  143449455: thousand and one amino acid protein kinase [K04429; EC 2.7.11.1]
  143448257: mitogen-activated protein kinase 8/9/10 (c-Jun N-terminal kinase) [K04440; EC 2.7.11.24]
  143464945: p38 MAP kinase [K04441; EC 2.7.11.24]
  143463117: inhibitor of nuclear factor kappa-B kinase subunit alpha [K04467; EC 2.7.11.10]
  143470352: E1A/CREB-binding protein [K04498; EC 2.3.1.48]
  143445634: vang-like [K04510]
  143459212: prickle [K04511]
  143445447: dishevelled associated activator of morphogenesis [K04512]
  143452426: presenilin 2 [K04522; EC 3.4.23.-]
  143464680: cadherin EGF LAG seven-pass G-type receptor 1 [K04600]
  143451555: voltage-gated sodium channel type V alpha [K04838]
  143465854: kinase insert domain protein receptor [K05098; EC 2.7.10.1]
  143470280: RYK receptor-like tyrosine kinase [K05128; EC 2.7.10.1]
  143468975: gamma-aminobutyric acid receptor subunit alpha [K05175]
  143468901: gamma-aminobutyric acid receptor subunit beta [K05181]
  143461612: gamma-aminobutyric acid receptor subunit pi [K05189]
  143458899: catenin alpha [K05691]
  143461542: actinin alpha 1/4 [K05699]
  143451462: vinculin [K05700]
  143470001: afadin [K05702]
  143448287: focal adhesion kinase 1 [K05725; EC 2.7.10.2]
  143468274: guanine nucleotide exchange factor VAV [K05730]
  143468540: cytoplasmic FMR1 interacting protein [K05749]
  143452739: NCK-associated protein 1 [K05750]
  143444195: chromosome 3 open reading frame 10 [K05752]
  143470997: actin related protein 2/3 complex, subunit 4 [K05755]
  143459056: actin related protein 2/3 complex, subunit 3 [K05756]
  143461940: actin related protein 2/3 complex, subunit 1A/1B [K05757]
  143446219: actin related protein 2/3 complex, subunit 2 [K05758]
  143461896: MAGUK p55 subfamily member 5 [K06091]
  143462943: presenilin enhancer 2 [K06170]
  143451534: nicastrin [K06171]
  143451891: gamma-secretase subunit APH-1 [K06172]
  143462365: disintegrin and metalloproteinase domain-containing protein 10 [K06704; EC 3.4.24.81]
  143464762: cadherin 23 [K06813]
  143449473: inhibitor of nuclear factor kappa-B kinase subunit gamma [K07210]
  143469463: desmin [K07610]
  143465757: ras-related protein Rap-1-like [K07827]
  143466193: ras-related protein Rap-1-like [K07827]
  143459210: Ras-related protein R-Ras2 [K07830]
  143460726: Ras-related protein M-Ras [K07831]
  143469813: Ras-related C3 botulinum toxin substrate 2 [K07860]
  143465134: serine/threonine-protein kinase LATS1/2 [K08791; EC 2.7.11.1]
  143459635: casein kinase 1, alpha [K08957; EC 2.7.11.1]
  143451303: transcriptional enhancer factor [K09448]
  143459537: myosin VIIa [K10359]
  143453458: 14-3-3 protein beta/theta/zeta [K16197]
  143461472: protocadherin Fat 1/3 [K16506]
  143471246: protocadherin Fat 4 [K16669]
  143448259: merlin [K16684]
  143445154: scaffold protein salvador [K16686]
  143466246: transcriptional coactivator YAP1 [K16687]
  143462313: actin-related protein 2 [K17260]
  143450528: Rho-associated protein kinase 2 [K17388; EC 2.7.11.39]
  143469102: actin-related protein 3 [K18584]
  143459332: leucine-rich repeat protein SHOC2 [K19613]
  143462461: ankyrin repeat domain-containing protein 6 [K21435]
  143462757: Usher syndrome type-1G protein [K21878]
  143446252: calcium and integrin-binding protein 2 [K23837]
  143452314: LHFPL tetraspan subfamily member protein [K23893]
